Vesicle trafficking > endocytic trafficking > ESCRT-mediated sorting > ESCRT-I complex
Arabidopsis thaliana, MapMan bin assignment (PLAZA 5.0)

Identifier: 22.4.1.1
Parent bin: Vesicle trafficking > endocytic trafficking > ESCRT-mediated sorting
Child terms with annotated genes: Vesicle trafficking > endocytic trafficking > ESCRT-mediated sorting > ESCRT-I complex > component VPS23 (2); Vesicle trafficking > endocytic trafficking > ESCRT-mediated sorting > ESCRT-I complex > component VPS28 (2); Vesicle trafficking > endocytic trafficking > ESCRT-mediated sorting > ESCRT-I complex > component VPS37 (2); Vesicle trafficking > endocytic trafficking > ESCRT-mediated sorting > ESCRT-I complex > auxiliary VPS23-interacting component SH3P2 (1)

Vesicle trafficking > endocytic trafficking > ESCRT-mediated sorting > ESCRT-I complex > component VPS23 (2):
- ELC (Ubiquitin-conjugating enzyme/RWD-like protein)
- ELC-Like (ELCH-like protein)

Vesicle trafficking > endocytic trafficking > ESCRT-mediated sorting > ESCRT-I complex > component VPS28 (2):
- VPS28-1 (vacuolar protein sorting-associated protein-like protein)
- VPS28-2 (Vacuolar protein sorting-associated protein VPS28 family protein)

Vesicle trafficking > endocytic trafficking > ESCRT-mediated sorting > ESCRT-I complex > component VPS37 (2):
VPS37-1, AT2G36680

Vesicle trafficking > endocytic trafficking > ESCRT-mediated sorting > ESCRT-I complex > auxiliary VPS23-interacting component SH3P2 (1):
- AT4G34660 (SH3 domain-containing protein)
